Organism: Caulifigura coniformis. Proteins placed by automatic annotation (unreviewed entries).

Member: apolipoprotein N-acyltransferase (EC 2.3.1.269). Genes: lnt (Pan44_43760, A0A517SJL9)
  N-terminal S-1,2-diacyl-sn-glyceryl-L-cysteinyl-[lipoprotein] + a glycerophospholipid = N-acyl-S-1,2-diacyl-sn-glyceryl-L-cysteinyl-[lipoprotein] + a 2-acyl-sn-glycero-3-phospholipid + H(+) [RHEA:48228]

Pathway: lipoprotein biosynthesis (N-acyl transfer) (protein modification) in Caulifigura coniformis.
